One subsystem of Gut microbiome atlas model msp_0591, a genome-scale metabolic model of unclassified Lachnoclostridium (metagenomic species pangenome msp_0591): 3 reactions.
The model file names no subsystems; reactions are grouped by the subsystem or pathway that their identifiers have in BiGG, VMH, KEGG or MetaCyc, so a group may be only a fragment of its pathway.

1. rxn07804, EC 1.-.-.-
   2 NADPH + 2 H+ + Trinitrotoluene -> H2O + 2 NADP + 4-Hydroxylamino-2,6-dinitrotoluene  (cytosol)

2. rxn07807, EC 1.-.-.-
   2 NADH + 2 H+ + Trinitrotoluene -> H2O + 2 NAD + 4-Hydroxylamino-2,6-dinitrotoluene  (cytosol)

3. rxn07832, EC 1.-.-.-
   2 NADH + 2 H+ + Trinitrotoluene <-> H2O + 2 NAD + 2-Hydroxylamino-4,6-dinitrotoluene  (cytosol)

Subsystem: Nitrotoluene degradation